FAD biosynthesis in Halalkalibacter wakoensis JCM 9140

Class: Cofactor biosynthesis. Proteins placed by automatic annotation (unreviewed entries).

Sub-pathway: FAD from FMN
Step 1 of 1: FAD synthase (EC 2.7.7.2); riboflavin kinase (EC 2.7.1.26). Genes: JCM9140_215 (W4PWS0)
  FMN + ATP + H(+) = FAD + diphosphate [RHEA:17237]
  riboflavin + ATP = FMN + ADP + H(+) [RHEA:14357]
